Oxidative phosphorylation in Hyaloscypha variabilis F

Class: Energy metabolism. Proteins placed by automatic annotation (unreviewed entries).

Other members. Genes: L207DRAFT_568320 (A0A2J6RFL1), L207DRAFT_508766 (A0A2J6RZQ9), L207DRAFT_452062 (A0A2J6S350)
